# Carbohydrate metabolism > sucrose metabolism > triose-phosphate translocation

Organism: Sorghum bicolor
Source: MapMan bin assignment (PLAZA 5.0)

Carbohydrate metabolism > sucrose metabolism > triose-phosphate translocation > triose phosphate:phosphate translocator (2):
- LOC8058293 (triose phosphate/phosphate translocator, chloroplastic)
- LOC8078074 (triose phosphate/phosphate translocator, chloroplastic)

Identifier: 3.1.1
Parent bin: Carbohydrate metabolism > sucrose metabolism
Child terms with annotated genes: Carbohydrate metabolism > sucrose metabolism > triose-phosphate translocation > triose phosphate:phosphate translocator (2)
